RNA biosynthesis > transcriptional regulation > AP2/ERF  transcription factor superfamily > transcription factor (APD1)
Coffea canephora, MapMan bin assignment (PLAZA 5.0)

Identifier: 15.5.7.4
Parent bin: RNA biosynthesis > transcriptional regulation > AP2/ERF  transcription factor superfamily

Genes assigned to this bin (1):
- Cc01_g16690
